Organism: Dendronalium phyllosphericum CENA369. Proteins placed by automatic annotation (unreviewed entries).

Member: 5-amino-6-(D-ribitylamino)uracil--L-tyrosine 4-hydroxyphenyl transferase (EC 2.5.1.147). Genes: cofH (I8752_04515, A0A8J7LCT5)
  5-amino-6-(D-ribitylamino)uracil + L-tyrosine + S-adenosyl-L-methionine = 5-amino-5-(4-hydroxybenzyl)-6-(D-ribitylimino)-5,6-dihydrouracil + 2-iminoacetate + 5'-deoxyadenosine + L-methionine + H(+) [RHEA:55200]
Member: 7,8-didemethyl-8-hydroxy-5-deazariboflavin synthase (EC 4.3.1.32). Genes: cofG (I8752_21780, A0A8J7LJF9)
  5-amino-5-(4-hydroxybenzyl)-6-(D-ribitylimino)-5,6-dihydrouracil + S-adenosyl-L-methionine = 7,8-didemethyl-8-hydroxy-5-deazariboflavin + 5'-deoxyadenosine + L-methionine + NH4(+) + H(+) [RHEA:55204]

Pathway: coenzyme F0 biosynthesis (cofactor biosynthesis) in Dendronalium phyllosphericum CENA369.
